Malonyl-CoA biosynthesis in Ruegeria conchae

Class: Lipid metabolism. Proteins placed by automatic annotation (unreviewed entries).

Sub-pathway: malonyl-CoA from acetyl-CoA
Step 1 of 1: biotin carboxylase (EC 6.3.4.14). Genes: CLV75_1940 (A0A497ZHW6)
  N(6)-biotinyl-L-lysyl-[protein] + hydrogencarbonate + ATP = N(6)-carboxybiotinyl-L-lysyl-[protein] + ADP + phosphate + H(+) [RHEA:13501]
Step 1 of 1: acetyl-CoA carboxytransferase (EC 2.1.3.15). Genes: accA (CLV75_3390, A0A497Z8G4), accD (CLV75_2577, A0A497ZKA9)
  N(6)-carboxybiotinyl-L-lysyl-[protein] + acetyl-CoA = N(6)-biotinyl-L-lysyl-[protein] + malonyl-CoA [RHEA:54728]
